Alpha-ribazole biosynthesis in Geodermatophilus obscurus

Class: Nucleoside biosynthesis. Proteins placed by automatic annotation (unreviewed entries).

Sub-pathway: alpha-ribazole from 5,6-dimethylbenzimidazole
Step 1 of 2: nicotinate-nucleotide--dimethylbenzimidazole phosphoribosyltransferase (EC 2.4.2.21). Genes: SAMN05660359_02603 (A0A1I5G870)
  5,6-dimethylbenzimidazole + nicotinate beta-D-ribonucleotide = alpha-ribazole 5'-phosphate + nicotinate + H(+) [RHEA:11196]
